EMBL GEMs Thermodesulfatator atlanticus DSM 21156: genome-scale metabolic model of Thermodesulfatator atlanticus DSM 21156
Built automatically with CarveMe from the RefSeq genome (Machado et al. 2018, PMID 30192979).

The model has 1167 reactions, 929 metabolites and 466 genes. Metabolites by compartment: cytosol 708, periplasm 120, extracellular space 101.
The model file names no subsystems; reactions are grouped by the subsystem or pathway that their identifiers have in BiGG, VMH, KEGG or MetaCyc, so a group may be only a fragment of its pathway.

Subsystems (reactions, genes):
- Glycerophospholipid metabolism: 114, 14
- Cell Envelope Biosynthesis: 106, 28
- Exchange and demand reactions: 101, 0
- Cofactor and Prosthetic Group Biosynthesis: 96, 75
- Nucleotide Salvage Pathway: 75, 37
- Transport, Inner Membrane: 62, 21
- Lipopolysaccharide Biosynthesis / Recycling: 54, 22
- Transport, Outer Membrane Porin: 44, 1
- Transport: 40, 15
- Alternate Carbon Metabolism: 32, 36
- Membrane Lipid Metabolism: 32, 3
- Murein Recycling: 29, 17
- Purine and Pyrimidine Biosynthesis: 22, 23
- Tyrosine, Tryptophan, and Phenylalanine Metabolism: 22, 22
- Transport, extracellular: 21, 10
- Inorganic Ion Transport and Metabolism: 21, 18
- Arginine and proline metabolism: 20, 17
- Glycolysis / Gluconeogenesis: 15, 18
- Valine, leucine, and isoleucine metabolism: 14, 11
- Reactions with no subsystem: 14, 8
- Oxidative Phosphorylation: 13, 9
- Threonine and Lysine Metabolism: 11, 11
- Transport, Outer Membrane: 11, 2
- Amino Acid Metabolism: 9, 6
- Cysteine Metabolism: 9, 8
- Histidine metabolism: 9, 8
- Murein Biosynthesis: 9, 2
- Folate Metabolism: 8, 7
- Vitamins and Cofactor Biosynthesis: 8, 9
- Citric Acid Cycle: 7, 7
- Alanine and Aspartate Metabolism: 7, 10
- Energy Metabolism: 7, 10
- Fatty Acid Metabolism: 6, 0
- Pentose phosphate pathway: 6, 4
- NAD Metabolism: 6, 4
- Nucleotides and nucleic acids: 5, 1
- Pyruvate metabolism: 5, 3
- Nucleotide Metabolism: 5, 6
- Nitrogen metabolism: 5, 5
- 4 hydroxyphenylacetate catabolism: 4, 1
- Lipids: 4, 1
- Methionine Metabolism: 4, 4
- Amino acids and related molecules: 4, 3
- Glycine and Serine Metabolism: 4, 2
- Riboflavin metabolism: 3, 2
- Lysine biosynthesis: 3, 1
- Anaplerotic Reactions: 3, 4
- Sulfur metabolism: 3, 2
- Tyrosine metabolism: 2, 1
- Fatty Acid Degradation: 2, 1
- Nucleotides: 2, 2
- Redox Metabolism: 2, 1
- Tryptophan metabolism: 2, 1
- Aromatic Compound degradation: 2, 0
- Putative Transporters: 2, 0
- Wood Ljungadhl Pathway: 2, 4
- Methylglyoxal Metabolism: 2, 2
- Biomass and maintenance functions: 2, 2
- Pentose and glucuronate interconversions: 2, 0
- Aminosugars metabolism: 1, 0
- IMP Biosynthesis: 1, 2
- Starch and sucrose metabolism: 1, 0
- Cellulose Metabolism: 1, 0
- Glycerolipid metabolism: 1, 0
- Folate biosynthesis: 1, 0
- Methane metabolism: 1, 2
- Galactose metabolism: 1, 1
- Glutamate metabolism: 1, 1
- Glyoxylate and dicarboxylate metabolism: 1, 0
- Calvin cycle/Pentose phosphate pathway: 1, 0
- Glutathione metabolism: 1, 1
- Nitrite metabolism: 1, 1
- Butanoate metabolism: 1, 1
- Anaplerotic Pathway: 1, 3
- Glycine, serine and threonine metabolism: 1, 0
- Fructose and mannose metabolism: 1, 1
- Carbohydrates and related molecules: 1, 0
- Photosynthesis: 1, 1
- Inositol phosphate metabolism: 1, 1
- Nicotinate and nicotinamide metabolism: 1, 1
- Nitrate Reduction Pathway: 1, 0
- Photorespiration/Glyoxylate Degredation: 1, 1
- TCA cycle: 1, 2
- Central Metabolism: 1, 1
- Respiration: 1, 0
- Alanine, aspartate and glutamate metabolism: 1, 1
- Oxidoreduction of electron transfer metabolites: 1, 0
- Glycine, serine, alanine, and threonine metabolism: 1, 1
- Thiamine metabolism: 1, 0
- UREA CYCLE: 1, 0
- Pyrimidine metabolism: 1, 0
- Aromatic Compounds Degradation, Toluene Pathway: 1, 0

Biomass reaction Biomass reaction: 0.000215957 10-Formyltetrahydrofolate + 0.497466 L-Alanine + 0.000215957 S-Adenosyl-L-methionine + 0.286451 L-Arginine + 0.233442 L-Asparagine + 0.233442 L-Aspartate + 52.4155 ATP + 0.00504062 Calcium + 0.00504062 Chloride + 0.000557809 Coenzyme A + 9.68419e-05 Co2+ + 0.129292 CTP + 0.000686609 Cu2+ + 0.0886878 L-Cysteine + 0.0253397 DATP + 0.0261638 DCTP + 0.0261638 DGTP + 0.0253397 DTTP + 0.000215957 Flavin adenine dinucleotide oxidized + 0.00650293 Fe2+ + 0.00756142 Fe3+ + 0.254849 L-Glutamine + 0.254849 L-Glutamate + 0.59329 Glycine + 0.208303 GTP + 47.0666 H2O + 0.0917461 L-Histidine + 0.281354 L-Isoleucine + 0.189029 Potassium + 0.436303 L-Leucine + 0.332324 L-Lysine + 0.148832 L-Methionine + 0.00840103 Magnesium + 0.000215957 5,10-Methylenetetrahydrofolate + 0.000669178 Mn2+ + 9.68419e-05 Menaquinol 8 + 0.00177318 Nicotinamide adenine dinucleotide + 0.000432883 Nicotinamide adenine dinucleotide phosphate + 0.179414 L-Phenylalanine + 0.214074 L-Proline + 0.000215957 Pyridoxal 5'-phosphate + 0.000215957 Riboflavin + 0.208977 L-Serine + 0.004201 Sulfate + 0.000215957 5,6,7,8-Tetrahydrofolate + 0.000215957 Thiamine diphosphate + 0.245675 L-Threonine + 0.0550478 L-Tryptophan + 0.133541 L-Tyrosine + 0.0968419 Undecaprenyl-diphospho-N-acetylmuramoyl-(N-acetylglucosamine)-L-ala-D-glu-meso-2,6-diaminopimeloyl-D-ala-D-ala + 0.139553 UTP + 0.409798 L-Valine + 0.000330231 Zinc => 52.2462 ADP + 52.2462 H+ + 52.242 Phosphate + 0.749462 Diphosphate